Gut microbiome atlas model msp_1435: Glycerophospholipid metabolism
Organism: unclassified Clostridiales 2 (metagenomic species pangenome msp_1435)
5 reactions.
The model file names no subsystems; reactions are grouped by the subsystem or pathway that their identifiers have in BiGG, VMH, KEGG or MetaCyc, so a group may be only a fragment of its pathway.

1. sn-Glycerol-3-phosphate:NAD+ 2-oxidoreductase (rxn00611), EC 1.1.1.8, 1.1.1.94, 1.1.1.261
   NADH + H+ + Glycerone-phosphate → NAD + Glycerol-3-phosphate  (cytosol)

2. CDPdiacylglycerol:sn-glycerol-3-phosphate 3-phosphatidyltransferase (rxn06045), EC 2.7.8.5
   Glycerol-3-phosphate + CDP-diacylglycerol → CMP + Phosphatidylglycerophosphate  (cytosol)

3. Phosphatidylglycerophosphate phosphohydrolase (rxn06080), EC 3.1.3.27
   H2O + Phosphatidylglycerophosphate → Phosphate + H+ + Phosphatidylglycerol  (cytosol)

4. rxn06081, EC 2.7.8.-
   CDP-diacylglycerol + Phosphatidylglycerol → CMP + Cardiolipin  (cytosol)

5. CTP:phosphatidate cytidyltransferase (rxn06043), EC 2.7.7.41
   CTP + 1,2-diacyl-sn-glycerol 3-phosphate ⇌ PPi + CDP-diacylglycerol  (cytosol)